Organism: Citrus clementina
Source: MapMan bin assignment (PLAZA 5.0)

Dynamin (2):
LOC18050041, LOC18041808

MapMan bin: Vesicle trafficking > post-Golgi trafficking > clathrin coated vesicle (CCV) machinery > CCV plasma membrane detachment
Identifier: 22.3.1.9
Parent bin: Vesicle trafficking > post-Golgi trafficking > clathrin coated vesicle (CCV) machinery
Child terms with annotated genes: Vesicle trafficking > post-Golgi trafficking > clathrin coated vesicle (CCV) machinery > CCV plasma membrane detachment > dynamin (DRP2) (2)
